# Coenzyme metabolism > chlorophyll metabolism > chlorophyll biosynthesis > Mg-protoporphyrin IX monomethylester cyclase complex

Organism: Oryza sativa ssp. japonica
Source: MapMan bin assignment (PLAZA 5.0)

Coenzyme metabolism > chlorophyll metabolism > chlorophyll biosynthesis > Mg-protoporphyrin IX monomethylester cyclase complex > catalytic component CRD1 (1):
LOC4326901

Coenzyme metabolism > chlorophyll metabolism > chlorophyll biosynthesis > Mg-protoporphyrin IX monomethylester cyclase complex > scaffolding component LCAA (1):
LOC4332730

Identifier: 7.13.1.3
Parent bin: Coenzyme metabolism > chlorophyll metabolism > chlorophyll biosynthesis
Child terms with annotated genes: Coenzyme metabolism > chlorophyll metabolism > chlorophyll biosynthesis > Mg-protoporphyrin IX monomethylester cyclase complex > catalytic component CRD1 (1); Coenzyme metabolism > chlorophyll metabolism > chlorophyll biosynthesis > Mg-protoporphyrin IX monomethylester cyclase complex > scaffolding component LCAA (1)
